CDP-diacylglycerol biosynthesis in Clostridium cellulovorans 743B

Class: Phospholipid metabolism. Proteins placed by automatic annotation (unreviewed entries).

Sub-pathway: CDP-diacylglycerol from sn-glycerol 3-phosphate
Step 3 of 3: phosphatidate cytidylyltransferase (EC 2.7.7.41). Genes: Clocel_1779 (D9SKM7)
  a 1,2-diacyl-sn-glycero-3-phosphate + CTP + H(+) = a CDP-1,2-diacyl-sn-glycerol + diphosphate [RHEA:16229]
